Organism: Pisum sativum
Source: MapMan bin assignment (PLAZA 5.0)

Regulatory protein (1):
Psat6g120000

MapMan bin: Cell wall organisation > cellulose > cellulose synthase complex (CSC) > CSC assembly
Identifier: 21.1.1.2
Parent bin: Cell wall organisation > cellulose > cellulose synthase complex (CSC)
Child terms with annotated genes: Cell wall organisation > cellulose > cellulose synthase complex (CSC) > CSC assembly > regulatory protein (STELLO) (1)
